Gut microbiome atlas model msp_0669: Amino sugar and nucleotide sugar metabolism
Organism: unclassified Ruminococcaceae (metagenomic species pangenome msp_0669)
13 reactions.
The model file names no subsystems; reactions are grouped by the subsystem or pathway that their identifiers have in BiGG, VMH, KEGG or MetaCyc, so a group may be only a fragment of its pathway.

1. Hexosaminidase, EC 3.2.1.52
   H2O + Chitobiose => 2 N-Acetyl-D-glucosamine  (cytosol)

2. N-Acetylneuraminate pyruvate-lyase (pyruvate-phosphorylating), EC 2.5.1.56, 4.1.3.19
   H2O + Phosphoenolpyruvate + N-Acetyl-D-mannosamine => Phosphate + H+ + Neu5Ac  (cytosol)

3. CTP:N-acylneuraminate cytidylyltransferase, EC 2.7.7.43
   CTP + Neu5Ac => PPi + CMP-N-acetylneuraminate  (cytosol)

4. D-Glucosamine 1-phosphate 1,6-phosphomutase, EC 5.4.2.10, 5.4.2.2
   D-Glucosamine1-phosphate <=> D-Glucosamine phosphate  (cytosol)

5. D-Glucosamine-6-phosphate ketol-isomerase(deaminating), EC 3.5.99.6
   H2O + D-Glucosamine phosphate <=> NH3 + D-fructose-6-phosphate  (cytosol)

6. CTP:N-acylneuraminate cytidylyltransferase, EC 2.7.7.43
   CTP + NeuNGc => PPi + CMP-NeuNGc  (cytosol)

7. N-Acetylneuraminate 9-phosphate pyruvate-lyase, EC 2.5.1.56, 2.5.1.57
   H2O + Phosphoenolpyruvate + N-Acetylmannosamine 6-phosphate => Phosphate + H+ + N-Acetylneuraminate 9-phosphate  (cytosol)

8. Acetyl-CoA:D-glucosamine-1-phosphate N-acetyltransferase, EC 2.3.1.157, 2.3.1.4
   Acetyl-CoA + D-Glucosamine1-phosphate => CoA + H+ + N-Acetyl-D-glucosamine1-phosphate  (cytosol)

9. UTP:N-acetyl-alpha-D-glucosamine-1-phosphate uridylyltransferase, EC 2.7.7.23
   UTP + N-Acetyl-D-glucosamine1-phosphate <=> PPi + UDP-N-acetylglucosamine  (cytosol)

10. Phosphoenolpyruvate:UDP-N-acetyl-D-glucosamine, EC 2.5.1.7
   UDP-N-acetylglucosamine + Phosphoenolpyruvate <=> Phosphate + H+ + UDP-N-acetylglucosamine enolpyruvate  (cytosol)

11. UDP-N-acetylmuramate:NADP+ oxidoreductase, EC 1.1.1.158
   NADPH + H+ + UDP-N-acetylglucosamine enolpyruvate => NADP + UDP-MurNAc  (cytosol)

12. N-acetylmuramate 6-phosphate hydrolase, EC 4.2.1.126
   H2O + MurNAc 6-phosphate => D-Lactate + N-Acetyl-D-glucosamine 6-phosphate  (cytosol)

13. N-Acetyl-D-glucosamine-6-phosphate amidohydrolase, EC 3.5.1.25
   H2O + N-Acetyl-D-glucosamine 6-phosphate => Acetate + D-Glucosamine phosphate  (cytosol)